A KEGG organism pathway
Organism: Alteromonas mediterranea U8 (Prokaryotes > Bacteria > other Gammaproteobacteria > Alteromonas)
Projected from a reference pathway through KEGG orthologs, so not all of it need apply to this organism.

[Genes]
- I634_07835: lipopolysaccharide synthesis sugar transferase [K03606; EC 2.7.8.31]
- I634_07920: colanic acid biosynthesis glycosyltransferase WcaL [K16703; EC 2.4.-.-]
- I634_04865: UDP-phosphate alpha-N-acetylglucosaminyl 1-phosphate transferase [K02851; EC 2.7.8.33, 2.7.8.35]
- I634_01020: serine acetyltransferase [K00640; EC 2.3.1.30]
- I634_13300: serine O-acetyltransferase [K00640; EC 2.3.1.30]

Name of this pathway: Exopolysaccharide biosynthesis - Alteromonas mediterranea U8
KEGG pathway amao00543
Class: Metabolism > Glycan biosynthesis and metabolism
